Organism: Aquisalimonas 2447, genome GCF_012044895.1 (Gammaproteobacteria); 8 of 16 orthologous groups of one pathway present.

- RpoA, DNA-directed RNA polymerase, alpha subunit/40 kD subunit (COG0202): KU884_RS15025 (WP_167784283.1, 332 aa)
- RpoB, DNA-directed RNA polymerase, beta subunit/140 kD subunit (COG0085): KU884_RS15185 (WP_167783420.1, 1354 aa)
- RpoC, DNA-directed RNA polymerase, beta' subunit/160 kD subunit (COG0086): KU884_RS15180 (WP_167783419.1, 1427 aa)
- RpoD, DNA-directed RNA polymerase, sigma subunit (sigma70/sigma32) (COG0568): KU884_RS10355 (WP_254432021.1, 341 aa), KU884_RS17500 (WP_167783818.1, 289 aa), KU884_RS17925 (WP_167783894.1, 607 aa)
- RpoE, DNA-directed RNA polymerase specialized sigma subunit, sigma24 family (COG1595): KU884_RS09725 (WP_167782463.1, 193 aa), KU884_RS16270 (WP_167783598.1, 219 aa), KU884_RS16910 (WP_167783710.1, 190 aa)
- RpoN, DNA-directed RNA polymerase specialized sigma subunit, sigma54 homolog (COG1508): KU884_RS14635 (WP_167783318.1, 527 aa)
- RpoZ, DNA-directed RNA polymerase, subunit K/omega (COG1758): KU884_RS01130 (WP_167780897.1, 90 aa)
- FliA, DNA-directed RNA polymerase specialized sigma subunit (COG1191): KU884_RS11010 (WP_167782689.1, 242 aa)
Not found in this genome: RpoE (COG3343), RpoEps (COG5503), RpoF (COG1460), RPB5 (COG2012), RPB7 (COG1095), RPB9 (COG1594), RPB11 (COG1761), RPC10 (COG1996)

Pathway or system: RNA polymerase.
